Purine metabolism - Streptomyces nitrosporeus
KEGG pathway snk00230
Organism: Streptomyces nitrosporeus (Prokaryotes > Bacteria > Actinomycetota > Streptomyces)
Genes are placed on KEGG's reference pathway by orthology. The organism may not use every step.
Class: Metabolism > Nucleotide metabolism

## De novo purine biosynthesis, PRPP + glutamine => IMP (module M00048, complete in this genome)
Step 1: 5-Phospho-alpha-D-ribose 1-diphosphate + L-Glutamine => 5-Phosphoribosylamine. 5-Phosphoribosylamine + Diphosphate + L-Glutamate <=> L-Glutamine + 5-Phospho-alpha-D-ribose 1-diphosphate + H2O (R01072, EC 2.4.2.14). Catalysed by amidophosphoribosyltransferase: CP967_16180.
Step 2: 5-Phosphoribosylamine => 5'-Phosphoribosylglycinamide. ATP + 5-Phosphoribosylamine + Glycine <=> ADP + Orthophosphate + 5'-Phosphoribosylglycinamide (R04144, EC 6.3.4.13). Catalysed by phosphoribosylamine---glycine ligase: purD (CP967_16285).
Step 3: 5'-Phosphoribosylglycinamide => 5'-Phosphoribosyl-N-formylglycinamide. 10-Formyltetrahydrofolate + 5'-Phosphoribosylglycinamide <=> Tetrahydrofolate + 5'-Phosphoribosyl-N-formylglycinamide (R04325, EC 2.1.2.2). Catalysed by phosphoribosylglycinamide formyltransferase 1: CP967_12860.
Step 4: 5'-Phosphoribosyl-N-formylglycinamide => 2-(Formamido)-N1-(5'-phosphoribosyl)acetamidine. ATP + 5'-Phosphoribosyl-N-formylglycinamide + L-Glutamine + H2O <=> ADP + Orthophosphate + 2-(Formamido)-N1-(5'-phosphoribosyl)acetamidine + L-Glutamate (R04463, EC 6.3.5.3). Catalysed by phosphoribosylformylglycinamidine synthase subunit PurS: purS (CP967_16225); phosphoribosylformylglycinamidine synthase subunit PurQ / glutaminase: purQ (CP967_16220); phosphoribosylformylglycinamidine synthase subunit PurL: purL (CP967_16215).
Step 5: 2-(Formamido)-N1-(5'-phosphoribosyl)acetamidine => Aminoimidazole ribotide. ATP + 2-(Formamido)-N1-(5'-phosphoribosyl)acetamidine <=> ADP + Orthophosphate + Aminoimidazole ribotide (R04208, EC 6.3.3.1). Catalysed by phosphoribosylformylglycinamidine cyclo-ligase: CP967_16175.
Step 6: Aminoimidazole ribotide => 5-Carboxyamino-1-(5-phospho-D-ribosyl)imidazole. ATP + Aminoimidazole ribotide + HCO3- <=> ADP + Orthophosphate + 5-Carboxyamino-1-(5-phospho-D-ribosyl)imidazole (R07404, EC 6.3.4.18). Catalysed by 5-(carboxyamino)imidazole ribonucleotide synthase: CP967_20880.
Step 7: 5-Carboxyamino-1-(5-phospho-D-ribosyl)imidazole <=> 1-(5-Phospho-D-ribosyl)-5-amino-4-imidazolecarboxylate (R07405, EC 5.4.99.18). Catalysed by 5-(carboxyamino)imidazole ribonucleotide mutase: purE (CP967_20885).
Step 8: 1-(5-Phospho-D-ribosyl)-5-amino-4-imidazolecarboxylate <=> 1-(5'-Phosphoribosyl)-5-amino-4-(N-succinocarboxamide)-imidazole. ATP + 1-(5-Phospho-D-ribosyl)-5-amino-4-imidazolecarboxylate + L-Aspartate <=> ADP + Orthophosphate + 1-(5'-Phosphoribosyl)-5-amino-4-(N-succinocarboxamide)-imidazole (R04591, EC 6.3.2.6). Catalysed by phosphoribosylaminoimidazole-succinocarboxamide synthase: CP967_16270.
Step 9: 1-(5'-Phosphoribosyl)-5-amino-4-(N-succinocarboxamide)-imidazole <=> 1-(5'-Phosphoribosyl)-5-amino-4-imidazolecarboxamide. 1-(5'-Phosphoribosyl)-5-amino-4-(N-succinocarboxamide)-imidazole <=> Fumarate + 1-(5'-Phosphoribosyl)-5-amino-4-imidazolecarboxamide (R04559, EC 4.3.2.2). Catalysed by adenylosuccinate lyase: CP967_30225.
Step 10: 1-(5'-Phosphoribosyl)-5-amino-4-imidazolecarboxamide => 1-(5'-Phosphoribosyl)-5-formamido-4-imidazolecarboxamide. 10-Formyltetrahydrofolate + 1-(5'-Phosphoribosyl)-5-amino-4-imidazolecarboxamide <=> Tetrahydrofolate + 1-(5'-Phosphoribosyl)-5-formamido-4-imidazolecarboxamide (R04560, EC 2.1.2.3). Catalysed by phosphoribosylaminoimidazolecarboxamide formyltransferase / IMP cyclohydrolase: purH (CP967_12855).
Step 11: 1-(5'-Phosphoribosyl)-5-formamido-4-imidazolecarboxamide <=> IMP. IMP + H2O <=> 1-(5'-Phosphoribosyl)-5-formamido-4-imidazolecarboxamide (R01127, EC 3.5.4.10). Catalysed by phosphoribosylaminoimidazolecarboxamide formyltransferase / IMP cyclohydrolase: purH.

## Purine degradation, xanthine => urea (module M00546, complete in this genome)
Step 1: Xanthine => Urate. Xanthine + NAD+ + H2O <=> Urate + NADH + H+ (R02103, EC 1.17.1.4). Catalysed by xanthine dehydrogenase YagR molybdenum-binding subunit: CP967_32540; xanthine dehydrogenase YagS FAD-binding subunit: CP967_32535; xanthine dehydrogenase YagT iron-sulfur-binding subunit: CP967_32530.
Step 2: Urate => 5-Hydroxyisourate. Urate + Oxygen + H2O <=> 5-Hydroxyisourate + Hydrogen peroxide (R02106, EC 1.7.3.3). Catalysed by urate oxidase: pucL (CP967_04940).
Step 3: 5-Hydroxyisourate => 5-Hydroxy-2-oxo-4-ureido-2,5-dihydro-1H-imidazole-5-carboxylate. 5-Hydroxyisourate + H2O <=> 5-Hydroxy-2-oxo-4-ureido-2,5-dihydro-1H-imidazole-5-carboxylate (R06601, EC 3.5.2.17). Catalysed by 5-hydroxyisourate hydrolase: uraH (CP967_04945).
Step 4: 5-Hydroxy-2-oxo-4-ureido-2,5-dihydro-1H-imidazole-5-carboxylate => (S)-Allantoin. 5-Hydroxy-2-oxo-4-ureido-2,5-dihydro-1H-imidazole-5-carboxylate <=> (S)-Allantoin + CO2 (R06604, EC 4.1.1.97). Catalysed by 2-oxo-4-hydroxy-4-carboxy-5-ureidoimidazoline decarboxylase: uraD (CP967_04950), CP967_12690.
Step 5: (S)-Allantoin <=> Allantoate. (S)-Allantoin + H2O <=> Allantoate (R02425, EC 3.5.2.5). Catalysed by allantoinase: allB (CP967_04785).
Step 6: Allantoate <=> Urea. Allantoate + H2O <=> (S)-Ureidoglycolate + Urea (R02422, EC 3.5.3.4). Catalysed by allantoicase: alc (CP967_23000).

## Adenine ribonucleotide degradation, AMP => Urate (module M00958, complete in this genome)
Step 1: AMP => IMP. Reaction R00181. No gene is listed for this step.
Step 2: IMP => Inosine. IMP + H2O <=> Inosine + Orthophosphate (R01126, EC 3.1.3.5). Catalysed by 5'-nucleotidase: CP967_15710; 5'-nucleotidase: CP967_22030.
Step 3: From the substrate of step 1: AMP => Adenosine. AMP + H2O <=> Adenosine + Orthophosphate (R00183, EC 3.1.3.5). Catalysed by 5'-nucleotidase: CP967_15710; 5'-nucleotidase: CP967_22030.
Step 4: Adenosine => Inosine. Adenosine + H2O <=> Inosine + Ammonia (R01560, EC 3.5.4.4). Catalysed by adenosine deaminase: CP967_12325, CP967_13670, CP967_15835; purine-nucleoside/S-methyl-5'-thioadenosine phosphorylase / adenosine deaminase: pgeF (CP967_25660).
Step 5: Inosine <=> Hypoxanthine. Inosine + Orthophosphate <=> Hypoxanthine + alpha-D-Ribose 1-phosphate (R01863, EC 2.4.2.1). Catalysed by purine-nucleoside phosphorylase: CP967_12250; purine-nucleoside/S-methyl-5'-thioadenosine phosphorylase / adenosine deaminase: pgeF.
Step 6: Hypoxanthine => Xanthine. Hypoxanthine + NAD+ + H2O <=> Xanthine + NADH + H+ (R01768, EC 1.17.1.4). Catalysed by xanthine dehydrogenase YagR molybdenum-binding subunit: CP967_32540; xanthine dehydrogenase YagS FAD-binding subunit: CP967_32535; xanthine dehydrogenase YagT iron-sulfur-binding subunit: CP967_32530.
Step 7: Xanthine => Urate. Reaction R02103 (CP967_32540, CP967_32535, CP967_32530), as in step 1 of module M00546.

## Guanine ribonucleotide biosynthesis, IMP => GDP,GTP (module M00050, complete in this genome)
Step 1: IMP => Xanthosine 5'-phosphate. IMP + NAD+ + H2O <=> Xanthosine 5'-phosphate + NADH + H+ (R01130, EC 1.1.1.205). Catalysed by IMP dehydrogenase: CP967_13045, guaB (CP967_13050).
Step 2: Xanthosine 5'-phosphate => GMP. ATP + Xanthosine 5'-phosphate + Ammonia <=> AMP + Diphosphate + GMP (R01230, EC 6.3.5.2). Catalysed by GMP synthase (glutamine-hydrolysing): CP967_12990. Alternatively: ATP + Xanthosine 5'-phosphate + L-Glutamine + H2O <=> AMP + Diphosphate + GMP + L-Glutamate (R01231, EC 6.3.5.2). Catalysed by GMP synthase (glutamine-hydrolysing): CP967_12990.
Step 3: GMP <=> GDP. ATP + GMP <=> ADP + GDP (R00332, EC 2.7.4.8). Catalysed by guanylate kinase: CP967_29065.
Step 4: GDP <=> GTP. ATP + GDP <=> ADP + GTP (R00330, EC 2.7.4.6). Catalysed by nucleoside-diphosphate kinase: CP967_23200.

## Adenine ribonucleotide biosynthesis, IMP => ADP,ATP (module M00049, complete in this genome)
Step 1: IMP => N6-(1,2-Dicarboxyethyl)-AMP. GTP + IMP + L-Aspartate <=> GDP + Orthophosphate + N6-(1,2-Dicarboxyethyl)-AMP (R01135, EC 6.3.4.4). Catalysed by adenylosuccinate synthase: CP967_18295.
Step 2: N6-(1,2-Dicarboxyethyl)-AMP => AMP. N6-(1,2-Dicarboxyethyl)-AMP <=> Fumarate + AMP (R01083, EC 4.3.2.2). Catalysed by adenylosuccinate lyase: CP967_30225.
Step 3: AMP <=> ADP. ATP + AMP <=> 2 ADP (R00127, EC 2.7.4.3). Catalysed by adenylate kinase: CP967_13260.
Step 4: ADP <=> ATP. ATP + NDP <=> ADP + Nucleoside triphosphate (R00331, EC 2.7.4.6). Catalysed by nucleoside-diphosphate kinase: CP967_23200.

## Deoxyribonucleotide biosynthesis, ADP/GDP/CDP/UDP => dATP/dGTP/dCTP/dUTP (module M00053, complete in this genome)
Step 1: ADP => dADP. dADP + Thioredoxin disulfide + H2O <=> Thioredoxin + ADP (R02017, EC 1.17.4.1). Catalysed by ribonucleoside-diphosphate reductase alpha chain: CP967_07645, CP967_10885; ribonucleoside-diphosphate reductase beta chain: CP967_10890.
Step 2: dADP <=> dATP. ATP + dADP <=> ADP + dATP (R01137, EC 2.7.4.6). Catalysed by nucleoside-diphosphate kinase: CP967_23200.
Step 3: New starting compound: GDP => dGDP. dGDP + Thioredoxin disulfide + H2O <=> GDP + Thioredoxin (R02019, EC 1.17.4.1). Catalysed by ribonucleoside-diphosphate reductase alpha chain: CP967_07645, CP967_10885; ribonucleoside-diphosphate reductase beta chain: CP967_10890.
Step 4: dGDP <=> dGTP. ATP + dGDP <=> ADP + dGTP (R01857, EC 2.7.4.6). Catalysed by nucleoside-diphosphate kinase: CP967_23200.
Step 5: New starting compound: CDP => dCDP. dCDP + Thioredoxin disulfide + H2O <=> Thioredoxin + CDP (R02024, EC 1.17.4.1). Catalysed by ribonucleoside-diphosphate reductase alpha chain: CP967_07645, CP967_10885; ribonucleoside-diphosphate reductase beta chain: CP967_10890.
Step 6: dCDP => dCTP. ATP + dCDP <=> ADP + dCTP (R02326, EC 2.7.4.6). Catalysed by nucleoside-diphosphate kinase: CP967_23200.
Step 7: New starting compound: UDP => dUDP. dUDP + Thioredoxin disulfide + H2O <=> Thioredoxin + UDP (R02018, EC 1.17.4.1). Catalysed by ribonucleoside-diphosphate reductase alpha chain: CP967_07645, CP967_10885; ribonucleoside-diphosphate reductase beta chain: CP967_10890.
Step 8: dUDP => dUTP. ATP + dUDP <=> ADP + dUTP (R02331, EC 2.7.4.6). Catalysed by nucleoside-diphosphate kinase: CP967_23200.

## Guanine ribonucleotide degradation, GMP => Urate (module M00959, partly present)
Step 1: GMP => Guanosine. GMP + H2O <=> Guanosine + Orthophosphate (R01227, EC 3.1.3.5). Catalysed by 5'-nucleotidase: CP967_15710; 5'-nucleotidase: CP967_22030.
Step 2: Guanosine <=> Guanine. Guanosine + Orthophosphate <=> Guanine + alpha-D-Ribose 1-phosphate (R02147, EC 2.4.2.1). Catalysed by purine-nucleoside phosphorylase: CP967_12250; purine-nucleoside/S-methyl-5'-thioadenosine phosphorylase / adenosine deaminase: pgeF.
Step 3: Guanine => Xanthine. Reaction R01676. No gene is listed for this step.
Step 4: Xanthine => Urate. Reaction R02103 (CP967_32540, CP967_32535, CP967_32530), as in step 1 of module M00546.

## Further reactions
D-Ribose 5-phosphate => 5-Phospho-alpha-D-ribose 1-diphosphate. ATP + D-Ribose 5-phosphate <=> AMP + 5-Phospho-alpha-D-ribose 1-diphosphate (R01049, EC 2.7.6.1). Catalysed by ribose-phosphate pyrophosphokinase: CP967_20440.
1-(5'-Phosphoribosyl)-5-amino-4-imidazolecarboxamide <=> 5-Amino-4-imidazolecarboxyamide. 1-(5'-Phosphoribosyl)-5-amino-4-imidazolecarboxamide + Diphosphate <=> 5-Amino-4-imidazolecarboxyamide + 5-Phospho-alpha-D-ribose 1-diphosphate (R04378, EC 2.4.2.7). Catalysed by adenine phosphoribosyltransferase: CP967_28895.
Adenine => Hypoxanthine. Adenine + H2O <=> Hypoxanthine + Ammonia (R01244, EC 3.5.4.2). Catalysed by adenine deaminase: CP967_23530.
Hypoxanthine => IMP. IMP + Diphosphate <=> Hypoxanthine + 5-Phospho-alpha-D-ribose 1-diphosphate (R01132, EC 2.4.2.8). Catalysed by hypoxanthine phosphoribosyltransferase: hpt (CP967_18975).
Adenine <=> Deoxyadenosine. Deoxyadenosine + Orthophosphate <=> Adenine + 2-Deoxy-D-ribose 1-phosphate (R02557, EC 2.4.2.1). Catalysed by purine-nucleoside phosphorylase: CP967_12250.
dAMP <=> dADP. ATP + dAMP <=> ADP + dADP (R01547, EC 2.7.4.3). Catalysed by adenylate kinase: CP967_13260.
dAMP <=> Deoxyadenosine. dAMP + H2O <=> Deoxyadenosine + Orthophosphate (R02088, EC 3.1.3.5). Catalysed by 5'-nucleotidase: CP967_15710; 5'-nucleotidase: CP967_22030.
Deoxyadenosine => Deoxyinosine. Deoxyadenosine + H2O <=> Deoxyinosine + Ammonia (R02556, EC 3.5.4.4). Catalysed by adenosine deaminase: CP967_12325, CP967_13670, CP967_15835.
Deoxyinosine <=> Hypoxanthine. Deoxyinosine + Orthophosphate <=> Hypoxanthine + 2-Deoxy-D-ribose 1-phosphate (R02748, EC 2.4.2.1). Catalysed by purine-nucleoside phosphorylase: CP967_12250.
AMP <=> Adenine. AMP + Diphosphate <=> Adenine + 5-Phospho-alpha-D-ribose 1-diphosphate (R00190, EC 2.4.2.7). Catalysed by adenine phosphoribosyltransferase: CP967_28895.
Adenosine <=> AMP. ATP + Adenosine <=> ADP + AMP (R00185, EC 2.7.1.20). Catalysed by adenosine kinase: CP967_25285, CP967_29415.
Adenosine <=> Adenine. Adenosine + Orthophosphate <=> Adenine + alpha-D-Ribose 1-phosphate (R01561, EC 2.4.2.1). Catalysed by purine-nucleoside phosphorylase: CP967_12250; purine-nucleoside/S-methyl-5'-thioadenosine phosphorylase / adenosine deaminase: pgeF.
Xanthine => Xanthosine 5'-phosphate. Xanthosine 5'-phosphate + Diphosphate <=> Xanthine + 5-Phospho-alpha-D-ribose 1-diphosphate (R02142, EC 2.4.2.8). Catalysed by hypoxanthine phosphoribosyltransferase: hpt.
Xanthosine 5'-phosphate => Xanthosine. Xanthosine 5'-phosphate + H2O <=> Xanthosine + Orthophosphate (R02719, EC 3.1.3.5). Catalysed by 5'-nucleotidase: CP967_15710; 5'-nucleotidase: CP967_22030.
Xanthosine <=> Xanthine. Xanthosine + Orthophosphate <=> Xanthine + alpha-D-Ribose 1-phosphate (R02297, EC 2.4.2.1). Catalysed by purine-nucleoside phosphorylase: CP967_12250.
Urea => HCO3- + Ammonia. Urea + 2 H2O <=> HCO3- + 2 Ammonia (R13420, EC 3.5.1.5). Catalysed by urease subunit alpha: CP967_05075, ureC (CP967_26270), CP967_30370; urease subunit beta: ureB (CP967_05080), CP967_30365; urease subunit gamma: CP967_05085, CP967_26255, CP967_30360.
ADP => P1,P4-Bis(5'-adenosyl)tetraphosphate. ADP + ATP <=> Orthophosphate + P1,P4-Bis(5'-adenosyl)tetraphosphate (R00126, EC 2.7.7.53). Catalysed by ATP adenylyltransferase: CP967_28815.
ATP => 3',5'-Cyclic AMP. ATP <=> 3',5'-Cyclic AMP + Diphosphate (R00089, EC 4.6.1.1). Catalysed by adenylate cyclase: CP967_03735, CP967_12195.
GMP => IMP. IMP + Ammonia + NADP+ <=> GMP + NADPH + H+ (R01134, EC 1.7.1.7). Catalysed by GMP reductase: CP967_29120.
Guanine => GMP. GMP + Diphosphate <=> Guanine + 5-Phospho-alpha-D-ribose 1-diphosphate (R01229, EC 2.4.2.8). Catalysed by hypoxanthine phosphoribosyltransferase: hpt.
dGTP => dGMP. dGTP + H2O <=> dGMP + Diphosphate (R01855, EC 3.6.1.-). Catalysed by XTP/dITP diphosphohydrolase: rdgB (CP967_21780).
dGMP <=> Deoxyguanosine. dGMP + H2O <=> Deoxyguanosine + Orthophosphate (R01968, EC 3.1.3.5). Catalysed by 5'-nucleotidase: CP967_15710; 5'-nucleotidase: CP967_22030.
dGMP <=> dGDP. ATP + dGMP <=> ADP + dGDP (R02090, EC 2.7.4.8). Catalysed by guanylate kinase: CP967_29065.
N6-Succino-2-amino-2'-deoxyadenylate => dZMP. N6-Succino-2-amino-2'-deoxyadenylate <=> dZMP + Fumarate (R12851, EC 4.3.2.2). Catalysed by adenylosuccinate lyase: CP967_30225.
dZMP => dZDP. dZMP + ATP <=> dZDP + ADP (R12852, EC 2.7.4.8). Catalysed by guanylate kinase: CP967_29065.
dZDP => dZTP. dZDP + ATP <=> dZTP + ADP (R12853, EC 2.7.4.6). Catalysed by nucleoside-diphosphate kinase: CP967_23200.
Deoxyguanosine <=> Guanine. Deoxyguanosine + Orthophosphate <=> Guanine + 2-Deoxy-D-ribose 1-phosphate (R01969, EC 2.4.2.1). Catalysed by purine-nucleoside phosphorylase: CP967_12250.
dGTP => Deoxyguanosine. dGTP + H2O <=> Deoxyguanosine + Triphosphate (R01856, EC 3.1.5.1). Catalysed by dGTPase: CP967_23725.
GTP => Guanosine 3'-diphosphate 5'-triphosphate. ATP + GTP <=> AMP + Guanosine 3'-diphosphate 5'-triphosphate (R00429, EC 2.7.6.5). Catalysed by GTP diphosphokinase / guanosine-3',5'-bis(diphosphate) 3'-diphosphatase: CP967_07700, CP967_28900.
Guanosine 3'-diphosphate 5'-triphosphate <=> Guanosine 3',5'-bis(diphosphate). Guanosine 3'-diphosphate 5'-triphosphate + H2O <=> Guanosine 3',5'-bis(diphosphate) + Orthophosphate (R03409, EC 3.6.1.11, 3.6.1.40). Catalysed by exopolyphosphatase / guanosine-5'-triphosphate,3'-diphosphate pyrophosphatase: CP967_19190, CP967_20610.
Guanosine 3',5'-bis(diphosphate) <=> GDP. Guanosine 3',5'-bis(diphosphate) + H2O <=> GDP + Diphosphate (R00336, EC 3.1.7.2). Catalysed by GTP diphosphokinase / guanosine-3',5'-bis(diphosphate) 3'-diphosphatase: CP967_07700, CP967_28900.
GTP => 3',5'-Cyclic GMP. GTP <=> 3',5'-Cyclic GMP + Diphosphate (R00434, EC 4.6.1.1). Catalysed by adenylate cyclase: CP967_03735, CP967_12195.
IDP <=> ITP. ATP + IDP <=> ADP + ITP (R00722, EC 2.7.4.6). Catalysed by nucleoside-diphosphate kinase: CP967_23200.
ITP => IMP. ITP + H2O <=> IMP + Diphosphate (R00720, EC 3.6.1.66). Catalysed by XTP/dITP diphosphohydrolase: rdgB.
alpha-D-Ribose 1-phosphate <=> D-Ribose 5-phosphate (R01057, EC 5.4.2.2). Catalysed by phosphoglucomutase: CP967_32460.
XTP => Xanthosine 5'-phosphate. XTP + H2O <=> Xanthosine 5'-phosphate + Diphosphate (R02720, EC 3.6.1.66). Catalysed by XTP/dITP diphosphohydrolase: rdgB.
dIDP <=> dITP. ATP + dIDP <=> ADP + dITP (R03530, EC 2.7.4.6). Catalysed by nucleoside-diphosphate kinase: CP967_23200.
dITP => 2'-Deoxyinosine 5'-phosphate. dITP + H2O <=> 2'-Deoxyinosine 5'-phosphate + Diphosphate (R03531, EC 3.6.1.66). Catalysed by XTP/dITP diphosphohydrolase: rdgB.
2',3'-Cyclic AMP => 3'-AMP. 2',3'-Cyclic AMP + H2O <=> 3'-AMP (R03537, EC 3.1.4.16). Catalysed by 2',3'-cyclic-nucleotide 2'-phosphodiesterase / 3'-nucleotidase: CP967_26050.
3'-AMP => Adenosine. 3'-AMP + H2O <=> Adenosine + Orthophosphate (R01562, EC 3.1.3.6). Catalysed by 2',3'-cyclic-nucleotide 2'-phosphodiesterase / 3'-nucleotidase: CP967_26050.
2',3'-Cyclic GMP => Guanosine 3'-phosphate. 2',3'-Cyclic GMP + H2O <=> Guanosine 3'-phosphate (R05135, EC 3.1.4.16). Catalysed by 2',3'-cyclic-nucleotide 2'-phosphodiesterase / 3'-nucleotidase: CP967_26050.
Guanosine 3'-phosphate => Guanosine. Guanosine 3'-phosphate + H2O <=> Guanosine + Orthophosphate (R02148, EC 3.1.3.6). Catalysed by 2',3'-cyclic-nucleotide 2'-phosphodiesterase / 3'-nucleotidase: CP967_26050.
Sulfate => Adenylyl sulfate. ATP + Sulfate <=> Diphosphate + Adenylyl sulfate (R00529, EC 2.7.7.4). Catalysed by sulfate adenylyltransferase subunit 1: CP967_05405, CP967_29345; sulfate adenylyltransferase subunit 2: cysD (CP967_05400), cysD (CP967_29350).
Adenylyl sulfate => 3'-Phosphoadenylyl sulfate. ATP + Adenylyl sulfate <=> ADP + 3'-Phosphoadenylyl sulfate (R00509, EC 2.7.1.25). Catalysed by adenylylsulfate kinase: cysC (CP967_05395), cysC (CP967_29355).
Adenylyl sulfate => P1,P4-Bis(5'-adenosyl)tetraphosphate. Adenylyl sulfate + ATP <=> Sulfate + P1,P4-Bis(5'-adenosyl)tetraphosphate (R01618, EC 2.7.7.53). Catalysed by ATP adenylyltransferase: CP967_28815.

## Compounds on the reference map, across all species
ATP; ADP; CO2; Ammonia; AMP; GDP; Glycine; DNA; GTP; RNA; Glyoxylate; 3'-Phosphoadenylyl sulfate; Adenosine 3',5'-bisphosphate; Sulfate; L-Glutamine; ITP; Urea; IDP; D-Ribose 5-phosphate; 5-Phospho-alpha-D-ribose 1-diphosphate; IMP; dATP; GMP; Adenine; Carbamoyl phosphate; dADP; Oxalate; Adenosine; Adenylyl sulfate; Guanine; Hypoxanthine; dGTP; HCO3-; Inosine; ADP-ribose; Deoxyguanosine; dAMP; dGDP; dGMP; Urate; Xanthine; Guanosine; Allantoate; Deoxyadenosine; 3',5'-Cyclic AMP; (S)-Ureidoglycolate; alpha-D-Ribose 1-phosphate; Xanthosine 5'-phosphate; XTP; Oxalureate; 3',5'-Cyclic GMP; Guanosine 3',5'-bis(diphosphate); P1,P4-Bis(5'-adenosyl)tetraphosphate; P1,P4-Bis(5'-guanosyl) tetraphosphate; dIDP; dITP; 3'-AMP; Oxamate; Xanthosine; (S)-Ureidoglycine; (R)(-)-Allantoin; (S)-Allantoin; 2',3'-Cyclic AMP; N-Formiminoglycine; 5-Phosphoribosylamine; Aminoimidazole ribotide; Adenosine tetraphosphate; Inosine 5'-tetraphosphate; N6-(1,2-Dicarboxyethyl)-AMP; 5'-Phosphoribosylglycinamide; 5-Amino-4-imidazolecarboxyamide; 5'-Phosphoribosyl-N-formylglycinamide; P1,P4-Bis(5'-xanthosyl) tetraphosphate; Guanosine 3'-diphosphate 5'-triphosphate; 2-(Formamido)-N1-(5'-phosphoribosyl)acetamidine; 1-(5'-Phosphoribosyl)-5-amino-4-imidazolecarboxamide; 1-(5'-Phosphoribosyl)-5-formamido-4-imidazolecarboxamide; 1-(5-Phospho-D-ribosyl)-5-amino-4-imidazolecarboxylate; 1-(5'-Phosphoribosyl)-5-amino-4-(N-succinocarboxamide)-imidazole; 5-Aminoimidazole; Deoxyinosine; Urate-3-ribonucleoside; 5-Ureido-4-imidazole carboxylate; 5-Amino-4-imidazole carboxylate; Acetyl adenylate; Guanosine 3'-phosphate; 2',3'-Cyclic GMP; Imidazolone; 2'-Deoxyinosine 5'-phosphate; P1,P3-Bis(5'-adenosyl) triphosphate; 5'-Benzoylphosphoadenosine; 5'-Butyrylphosphoinosine; 5-Hydroxyisourate; 5-Hydroxy-2-oxo-4-ureido-2,5-dihydro-1H-imidazole-5-carboxylate; 5-Carboxyamino-1-(5-phospho-D-ribosyl)imidazole; N6-Succino-2-amino-2'-deoxyadenylate; dZMP; dZDP; dZTP; 8-Hydroxyadenine; 2,8-Dihydroxyadenine

## Modules complete in this genome
De novo purine biosynthesis, PRPP + glutamine => IMP (M00048)
Adenine ribonucleotide biosynthesis, IMP => ADP,ATP (M00049)
Guanine ribonucleotide biosynthesis, IMP => GDP,GTP (M00050)
Deoxyribonucleotide biosynthesis, ADP/GDP/CDP/UDP => dATP/dGTP/dCTP/dUTP (M00053)
PRPP biosynthesis, ribose-5P => PRPP (M00005)
Purine degradation, xanthine => urea (M00546)
Adenine ribonucleotide degradation, AMP => Urate (M00958)

## Related pathways
Pentose phosphate pathway; Arginine biosynthesis; Alanine, aspartate and glutamate metabolism; Glycine, serine and threonine metabolism; Histidine metabolism; Glyoxylate and dicarboxylate metabolism; Thiamine metabolism; Riboflavin metabolism; Folate biosynthesis
